EMBL GEMs Sulfuritalea hydrogenivorans sk43H DSM 22779: Lipopolysaccharide Biosynthesis / Recycling
Organism: Sulfuritalea hydrogenivorans sk43H DSM 22779
42 reactions and 32 genes.
The model file names no subsystems; reactions are grouped by the subsystem or pathway that their identifiers have in BiGG, VMH, KEGG or MetaCyc, so a group may be only a fragment of its pathway.

- D-Arabinose 5-phosphate + H2O + Phosphoenolpyruvate => 3-Deoxy-D-manno-octulosonate 8-phosphate + Phosphate in the cytosol. 3-deoxy -D-manno-octulosonic -acid 8-phosphate synthase (EC 2.5.1.55), encoded by WP_041099452.1.
- H2O + 3-Deoxy-D-manno-octulosonate 8-phosphate => 3-Deoxy-D-manno-2-octulosonate + Phosphate in the cytosol. 3-deoxy-manno-octulosonate-8-phosphatase (EC 3.1.3.45), encoded by WP_041100388.1.
- CTP + 3-Deoxy-D-manno-2-octulosonate => CMP-3-deoxy-D-manno-octulosonate + Diphosphate in the cytosol. 3-deoxy-manno-octulosonate cytidylyltransferase (EC 2.7.7.38), encoded by WP_041097692.1 or WP_041100868.1.
- CMP-3-deoxy-D-manno-octulosonate + 2,3,2'3'-Tetrakis(beta-hydroxymyristoyl)-D-glucosaminyl-1,6-beta-D-glucosamine 1,4'-bisphosphate => CMP + H+ + KDO-lipid IV(A) in the cytosol. 3-deoxy-D-manno-octulosonic acid transferase (EC 2.4.99.12), encoded by WP_041100928.1.
- CMP-3-deoxy-D-manno-octulosonate + KDO-lipid IV(A) => CMP + H+ + KDO(2)-lipid IV(A) in the cytosol. 3-deoxy-D-manno-octulosonic acid transferase (EC 2.4.99.13), encoded by WP_041100928.1.
- Dodecanoyl-ACP (n-C12:0ACP) + KDO(2)-lipid IV(A) => Acyl carrier protein + KDO(2)-lipid IV(A) with laurate in the cytosol. Endotoxin Synthesis (lauroyl transferase) (EC 2.3.1.241), encoded by WP_041096324.1.
- (R)-3-Hydroxytetradecanoyl-[acyl-carrier protein] + UDP-N-acetyl-D-glucosamine <=> Acyl carrier protein + UDP-3-O-(3-hydroxytetradecanoyl)-N-acetylglucosamine in the cytosol. UDP-N-acetylglucosamine acyltransferase (EC 2.3.1.129), encoded by WP_041096330.1 or WP_041099326.1 or (WP_041099233.1 and WP_041099326.1).
- H2O + UDP-3-O-(3-hydroxytetradecanoyl)-N-acetylglucosamine => Acetate + UDP-3-O-(3-hydroxytetradecanoyl)-D-glucosamine in the cytosol. UDP-3-O-acetylglucosamine deacetylase (EC 3.5.1.108), encoded by WP_041100451.1.
- (R)-3-Hydroxytetradecanoyl-[acyl-carrier protein] + UDP-3-O-(3-hydroxytetradecanoyl)-D-glucosamine => Acyl carrier protein + H+ + UDP-2,3-bis(3-hydroxytetradecanoyl)glucosamine in the cytosol. UDP-3-O-(3-hydroxymyristoyl)glucosamine acyltransferase (EC 2.3.1.191), encoded by WP_041102228.1.
- 2,3-Bis(3-hydroxytetradecanoyl)-beta-D-glucosaminyl 1-phosphate + UDP-2,3-bis(3-hydroxytetradecanoyl)glucosamine => H+ + Lipid A Disaccharide + UDP in the cytosol. Lipid A disaccaride synthase (EC 2.4.1.182), encoded by WP_041099324.1.
- ATP + Lipid A Disaccharide => ADP + H+ + 2,3,2'3'-Tetrakis(beta-hydroxymyristoyl)-D-glucosaminyl-1,6-beta-D-glucosamine 1,4'-bisphosphate in the cytosol. Tetraacyldisaccharide 4'kinase (EC 2.7.1.130), encoded by WP_084207268.1.
- H2O + UDP-2,3-bis(3-hydroxytetradecanoyl)glucosamine => 2 H+ + 2,3-Bis(3-hydroxytetradecanoyl)-beta-D-glucosaminyl 1-phosphate + UMP in the cytosol. UDP-sugar hydrolase (EC 3.6.1.54), encoded by WP_041098025.1 or WP_041098091.1.
- KDO(2)-lipid IV(A) with laurate + Myristoyl-ACP (n-C14:0ACP) => Acyl carrier protein + KDO(2)-lipid (A) in the cytosol. Endotoxin Synthesis (myristoyl transferase) (EC 2.3.1.243), no gene assigned.
- ADP-L-glycero-D-manno-heptose + KDO(2)-lipid (A) => ADP + H+ + Heptosyl-kdo2-lipidA in the cytosol. Heptosyltransferase I (LPS core synthesis) (EC 2.4), encoded by WP_041100926.1.
- ADP-L-glycero-D-manno-heptose + Heptosyl-kdo2-lipidA => ADP + H+ + Heptosyl-heptosyl-kdo2-lipidA in the cytosol. Heptosyltransferase II (LPS core synthesis) (EC 2), encoded by WP_041097284.1 or WP_041101107.1.
- Heptosyl-heptosyl-kdo2-lipidA + UDPglucose => H+ + UDP + Glucosyl-heptosyl-heptosyl-kdo2-lipidA in the cytosol. Glucosyltransferase (LPS core synthesis) (glucosyl-(1->4Hep1)-heptosyl-(1->3)-heptosyl-(1->5)-kdo2-lipidA), encoded by WP_041100924.1.
- ADP-L-glycero-D-manno-heptose + Glucosyl-heptosyl-heptosyl-kdo2-lipidA => ADP + H+ + Heptosyl-glucosyl-heptosyl-heptosyl-kdo2-lipidA in the cytosol. Heptosyltransferase (LPS core synthesis) (heptosyl-(1->3Hep2)-glucosyl-(1->4Hep1)-heptosyl-(1->3)-heptosyl-(1->5)-kdo2-lipidA), no gene assigned.
- ATP [cytosol] + H2O [cytosol] + Heptosyl-glucosyl-heptosyl-heptosyl-kdo2-lipidA [cytosol] => ADP [cytosol] + H+ [cytosol] + Phosphate [cytosol] + Heptosyl-glucosyl-heptosyl-heptosyl-kdo2-lipidA [periplasm]. Geobacter metallireucens modelified lipid A transport via ABC system (periplasm), encoded by WP_041101295.1.
- Undecaprenyl phosphate-4-amino-4-deoxy-L-arabinose + Heptosyl-glucosyl-heptosyl-heptosyl-kdo2-lipidA => Undecaprenyl phosphate + 4-Amino-4-deoxy-L-arabinose modified core oligosaccharide lipid A (G. metallireducens, variant 1) in the periplasm. 4-amino-4-deoxy-L-arabinotransferase (LPS lipid A modification, periplasmic face of membrane)), encoded by WP_041098307.1.
- ATP [cytosol] + H2O [cytosol] + 4-Amino-4-deoxy-L-arabinose modified core oligosaccharide lipid A (G. metallireducens, variant 1) [periplasm] => ADP [cytosol] + H+ [cytosol] + Phosphate [cytosol] + 4-Amino-4-deoxy-L-arabinose modified core oligosaccharide lipid A (G. metallireducens, variant 1) [extracellular space]. G. metallireducens core lipid A transport via ABC system (periplasm to extracellular), no gene assigned.
- Undecaprenyl phosphate [periplasm] => Undecaprenyl phosphate [cytosol]. Undecaprenyl phosphate transport (cytoplasm to periplasm), no gene assigned.
- Undecaprenyl phosphate + UDPgalactose => UMP + Undecaprenyl-diphosphate-galactose in the cytosol. Galactosyltransferase LPS O antigen biosynthesis, no gene assigned.
- DTDP-L-rhamnose + Undecaprenyl-diphosphate-galactose => DTDP + H+ + Undecaprenyl-diphosphate-galactose-rhamnose in the cytosol. Rhamnosyl transferase LPS O antigen biosynthesis, no gene assigned.
- GDP-D-mannose + Undecaprenyl-diphosphate-galactose-rhamnose => GDP + H+ + Undecaprenyl-diphosphate-galactose-rhamnose-mannose in the cytosol. Mannosyl transferase LPS O antigen biosynthesis, no gene assigned.
- Undecaprenyl-diphosphate-galactose-rhamnose-mannose + CDP-abequose => CDP + H+ + Undecaprenyl diphosphate galactose-rhamnose-mannose-abequose in the cytosol. Abequosyl transferase LPS O antigen biosynthesis, no gene assigned.
- Undecaprenyl phosphate + Uridine 5''-diphospho-{beta}-4-deoxy-4-formamido-L-arabinose => Undecaprenyl phosphate-4-amino-4-formyl-L-arabinose + UDP in the cytosol. Undecaprenyl phosphate-L-Ara4FN transferase, encoded by WP_041098301.1.
- H2O + Undecaprenyl phosphate-4-amino-4-formyl-L-arabinose => Formate + Undecaprenyl phosphate-4-amino-4-deoxy-L-arabinose in the cytosol. Undecaprenyl phosphate-L-Ara4FN formylase, encoded by WP_041098297.1.
- Undecaprenyl phosphate-4-amino-4-deoxy-L-arabinose [cytosol] => Undecaprenyl phosphate-4-amino-4-deoxy-L-arabinose [periplasm]. Transport (cytoplasm to periplasm), no gene assigned.
- ATP [cytosol] + H2O [cytosol] + KDO(2)-lipid (A) [cytosol] => ADP [cytosol] + H+ [cytosol] + Phosphate [cytosol] + KDO(2)-lipid (A) [periplasm]. Lipid A transport via ABC system (periplasm), encoded by WP_041101101.1 or WP_041101295.1.
- KDO(2)-lipid (A) [periplasm] => KDO(2)-lipid (A) [extracellular space]. Lipid A transport via vector (periplasm to extracellular), no gene assigned.
- Cis-hexadec-9-enoyl-[acyl-carrier protein] (n-C16:1) + KDO(2)-lipid IV(A) => Acyl carrier protein + KDO(2)-lipid IV(A) with palmitoleoyl in the cytosol. Endotoxin Synthesis (palmitoleoyl ACP), encoded by WP_041096324.1.
- KDO(2)-lipid IV(A) with palmitoleoyl + Myristoyl-ACP (n-C14:0ACP) => Acyl carrier protein + Cold adapted KDO(2)-lipid (A) in the cytosol. Endotoxin Synthesis (myristoyl transferase), no gene assigned.
- ATP [cytosol] + H2O [cytosol] + Cold adapted KDO(2)-lipid (A) [cytosol] => ADP [cytosol] + H+ [cytosol] + Phosphate [cytosol] + Cold adapted KDO(2)-lipid (A) [periplasm]. Lipid (cold) A transport via ABC system (periplasm), encoded by WP_041101101.1.
- Cold adapted KDO(2)-lipid (A) [periplasm] => Cold adapted KDO(2)-lipid (A) [extracellular space]. Cold lipid A transport via vector (periplasm to extracellular), no gene assigned.
- Sedoheptulose 7-phosphate => D-Glycero-D-manno-heptose 7-phosphate in the cytosol. Sedoheptulose 7-phosphate isomerase (EC 5.3.1.28), encoded by WP_041100246.1.
- ATP + D-Glycero-D-manno-heptose 7-phosphate => ADP + D-Glycero-D-manno-heptose 1,7-bisphosphate + H+ in the cytosol. D-glycero-D-manno-heptose 7-phosphate kinase, encoded by WP_041099840.1 or WP_041100248.1 or WP_052473512.1.
- D-Glycero-D-manno-heptose 1,7-bisphosphate + H2O => D-Glycero-D-manno-heptose 1-phosphate + Phosphate in the cytosol. D-glycero-D-manno-heptose 1,7-bisphosphate phosphatase, no gene assigned.
- ATP + D-Glycero-D-manno-heptose 1-phosphate + H+ => ADP-D-glycero-D-manno-heptose + Diphosphate in the cytosol. D-glycero-D-manno-hepose 1-phosphate adenyltransferase (EC 2.7.7.70), encoded by WP_041099840.1 or WP_041100248.1 or WP_052473512.1.
- ADP-D-glycero-D-manno-heptose => ADP-L-glycero-D-manno-heptose in the cytosol. ADP-D-glycero-D-manno-heptose epimerase (EC 5.1.3.20), encoded by WP_041098929.1.
- NAD+ + UDP-D-glucuronate => CO2 + NADH + UDP-4-keto-pyranose in the cytosol. UDP-glucuronate C-4'' decarboxylase (EC 1.1.1.305), encoded by WP_052473427.1.
- L-Glutamate + UDP-4-keto-pyranose <=> 2-Oxoglutarate + Uridine 5''-diphospho-{beta}-4-deoxy-4-amino-L-arabinose in the cytosol. UDP-4''-ketopentose:UDP-4-amino-4-deoxy-L-arabinose aminotransferase (EC 2.6.1.87), encoded by WP_041098303.1.
- 10-Formyltetrahydrofolate + Uridine 5''-diphospho-{beta}-4-deoxy-4-amino-L-arabinose => H+ + 5,6,7,8-Tetrahydrofolate + Uridine 5''-diphospho-{beta}-4-deoxy-4-formamido-L-arabinose in the cytosol. UDP-L-Ara4N formyltransferase (EC 2.1.2.13), encoded by WP_041098299.1.